Nucleotide salvage pathway in Escherichia coli ERR2221113
Subsystem of AGORA2 Escherichia coli ERR2221113, a genome-scale metabolic model of Escherichia coli ERR2221113, version 2.01. It holds 4 reactions and 4 genes.

- Adenine + 5-Phospho-alpha-D-ribose 1-diphosphate => AMP + Diphosphate in the cytosol. Adenine Phosphoribosyltransferase (EC 2.4.2.7, 2.4.2.8), encoded by ERR2221113.contigs.RAST.CDS.1702.
- Guanine + 5-Phospho-alpha-D-ribose 1-diphosphate => GMP + Diphosphate in the cytosol. Guanine Phosphoribosyltransferase (EC 2.4.2.22, 2.4.2.7, 2.4.2.8), encoded by ERR2221113.contigs.RAST.CDS.4875 or ERR2221113.contigs.RAST.CDS.3831.
- Hypoxanthine + 5-Phospho-alpha-D-ribose 1-diphosphate => IMP + Diphosphate in the cytosol. Hypoxanthine Phosphoribosyltransferase (Hypoxanthine) (EC 2.4.2.8), encoded by ERR2221113.contigs.RAST.CDS.4875.
- 5-Phospho-alpha-D-ribose 1-diphosphate + uracil => Diphosphate + UMP in the cytosol. uracil phosphoribosyltransferase (EC 2.4.2.9), encoded by ERR2221113.contigs.RAST.CDS.3300 and unknown gene.

Genes: ERR2221113.contigs.RAST.CDS.1702, ERR2221113.contigs.RAST.CDS.4875, ERR2221113.contigs.RAST.CDS.3831, ERR2221113.contigs.RAST.CDS.3300